S-methyl-5'-thioadenosine degradation II

Organism: Brassica rapa ssp. Pekinensis
Source: ChinesecabbageCyc enzyme list, placed on PMN pathways by enzyme name (computationally predicted pathway/genome database)

Identifier: PWY-6756
Synonyms: methylthioadenosine degradation II
Pathway class: S-methyl-5'-thioadenosine Degradation
Evidence in the reference record: computational

Reactions in order:
1. S-methyl-5'-thioadenosine + phosphate => adenine + S-methyl-5-thio-α-D-ribose 1-phosphate (EC 2.4.2.28; 5-METHYLTHIOADENOSINE-PHOSPHORYLASE-RXN)
   enzyme: S-methyl-5'-thioadenosine phosphorylase, encoded by BRAA08G016120.3.5C, BRAA08G023240.3.5C

Genes (2): BRAA08G016120.3.5C, BRAA08G023240.3.5C
